Reactions with no subsystem in Clostridium acetobutylicum ATCC 824
Subsystem of AGORA2 Clostridium acetobutylicum ATCC 824, a genome-scale metabolic model of Clostridium acetobutylicum ATCC 824, version 2.01. It holds 7 reactions and 10 genes.

reaction | equation | compartment | EC | gene rule | PMID
ATP synthase (four protons for one ATP) | ADP [cytosol] + 4 H+ [extracellular space] + phosphate [cytosol] => ATP [cytosol] + H2O [cytosol] + 3 H+ [cytosol] | several | 3.6.3.14 | 272562.1.peg.2996 and 272562.1.peg.2997 and 272562.1.peg.2998 and 272562.1.peg.2999 and 272562.1.peg.3000 and 272562.1.peg.3001 and 272562.1.peg.3002 and 272562.1.peg.3003 | -
flavin reductase (NAD) | H+ + NADH + Riboflavin => NAD+ + Reduced riboflavin | cytosol | 1.5.1.36, 1.5.1.41 | g.602.peg.1874 | -
hydrogen:ferredoxin oxidoreductase | Reduced ferredoxin => Oxidized ferredoxin + Hydrogen | cytosol | 1.12.7.2 | - | -
NADH dehydrogenase (ubiquinone-8 & 3.5 protons) | 4.5 H+ [cytosol] + NADH [cytosol] + Ubiquinone-8 [cytosol] => 3.5 H+ [extracellular space] + NAD+ [cytosol] + Ubiquinol-8 [cytosol] | several | 1.6.5.3 | g.602.peg.3183 | -
NADH dehydrogenase (menaquinone-8 & 2 protons) | 3 H+ [cytosol] + Menaquinone 8 [cytosol] + NADH [cytosol] => 2 H+ [extracellular space] + Menaquinol 8 [cytosol] + NAD+ [cytosol] | several | 1.6.5.3 | g.602.peg.3183 | -
NADH dehydrogenase (demethylmenaquinone-8 & 2.8 protons) | 2-Demethylmenaquinone 8 [cytosol] + 3.8 H+ [cytosol] + NADH [cytosol] => 2-Demethylmenaquinol 8 [cytosol] + 2.8 H+ [extracellular space] + NAD+ [cytosol] | several | 1.6.5.3 | g.602.peg.3183 | -
biomass028 | 0.0079397 10-Formyltetrahydrofolate + 0.0079397 2-Demethylmenaquinone 8 + 0.0079397 5-Methyltetrahydrofolate + 0.0079397 acyl carrier protein + 0.0018061 Peptidoglycan polymer (n subunits) + 0.0079397 Adenosylcobalamin + 0.0018061 Anteisoheptadecanoyllipoteichoic acid (n=24), linked, unsubstituted + 0.0018061 Anteisoheptadecanoyllipoteichoic acid (n=24), linked, N-acetyl-D-glucosamine + 0.0018061 Anteisoheptadecanoyllipoteichoic acid (n=24), linked, D-alanine substituted + 0.0018061 Anteisoheptadecanoyllipoteichoic acid (n=24), linked, glucose substituted + 0.26756 L-alanine + 0.0079397 S-Adenosyl-L-methionine + 0.1934 L-arginine + 0.14833 L-asparagine + 0.14833 L-aspartate + 41.2914 ATP + 0.0079397 calcium(2+) + 0.0079397 Chloride + 0.0085871 cardiolipin (tetraoctadecanoyl, n-C18:0) + 0.0085871 cardiolipin (14-methyl-hexadecanoyl, anteiso-C17) + 0.0085871 cardiolipin (15-methyl-hexadecanoyl, iso-C17) + 0.0079397 CoA + 0.0079397 Co2+ + 0.026124 CTP + 0.0079397 Cu2+ + 0.056954 L-cysteine + 0.018566 dATP + 0.0083123 dCTP + 0.0083123 dGTP + DNA replication + 0.018566 dTTP + 0.0079397 FAD + 0.0079397 Fe2+ + 0.0079397 Fe3+ + 0.26101 L-glutamine + 0.26101 L-glutamate + 0.40933 Glycine + 0.0018061 glycerol teichoic acid (n=45), linked, unsubstituted + 0.0018061 glycerol teichoic acid (n=45), linked, D-ala substituted + 0.0018061 glycerol teichoic acid (n=45), linked, glucose substituted + 0.0079397 Reduced glutathione + 0.042403 GTP + 41.257 H+ + 0.081948 L-histidine + 0.0018061 Isoheptadecanoyllipoteichoic acid (n=24), linked, unsubstituted + 0.0018061 Isoheptadecanoyllipoteichoic acid (n=24), linked, N-acetyl-D-glucosamine + 0.0018061 Isoheptadecanoyllipoteichoic acid (n=24), linked, D-alanine substituted + 0.0018061 Isoheptadecanoyllipoteichoic acid (n=24), linked, glucose substituted + 0.27043 L-isoleucine + 0.0079397 potassium + 0.34746 L-leucine + 0.3237 L-lysine + 0.1135 L-methionine + 0.0079397 magnesium + 0.0079397 Mn2+ + 0.0079397 Menaquinone 8 + 0.0079397 NAD+ + 0.0079397 NADP+ + 0.0085871 phosphatidylethanolamine (dioctadecanoyl, n-C18:0) + 0.0085871 Phosphatidylethanolamine (14-methyl-hexadecanoyl, anteiso-C17) + 0.0085871 Phosphatidylethanolamine (15-methyl-hexadecanoyl, iso-C17) + 0.0085871 Phosphatidylglycerol (dioctadecanoyl, n-C18:0) + 0.0085871 Phosphatidylglycerol (14-methyl-hexadecanoyl, anteiso-C17) + 0.0085871 Phosphatidylglycerol (15-methyl-hexadecanoyl, iso-C17) + 0.17619 L-phenylalanine + 0.0079397 Protoheme + 0.16103 L-proline + Protein biosynthesis + 0.0079397 Putrescine + 0.0079397 Pyridoxal 5-phosphate + 0.0079397 Ubiquinone-8 + 0.0079397 Riboflavin + RNA transcription + 0.21675 L-serine + 0.0079397 Siroheme + 0.0079397 sulfate + 0.0079397 Spermidine + 0.0018061 Stearoyllipoteichoic acid (n=24), linked, unsubstituted + 0.0018061 Stearoyllipoteichoic acid (n=24), linked, N-acetyl-D-glucosamine + 0.0018061 Stearoyllipoteichoic acid (n=24), linked, D-alanine substituted + 0.0018061 Stearoyllipoteichoic acid (n=24), linked, glucose substituted + 0.0018061 minor teichoic acid (acetylgalactosamine glucose phosphate, n=30) + 0.0079397 5,6,7,8-Tetrahydrofolate + 0.0079397 Thiamine diphosphate + 0.18684 L-threonine + 0.054496 L-tryptophan + 0.11104 L-tyrosine + 0.0018061 Undecaprenyl diphosphate + 0.028225 UTP + 0.30772 L-valine + 0.0079397 Zinc => 0.0072242 Peptidoglycan polymer (n-1 subunits) + 41.257 ADP + 0.0079397 apoprotein + Produced biomass + 0.0079397 Cobinamide + 0.0079397 5,6-Dimethylbenzimidazole + 45.354 H2O + 41.2491 phosphate + 0.1849 Diphosphate | cytosol | - | - | -